Organism: Oleiagrimonas citrea. Proteins placed by automatic annotation (unreviewed entries).

Member: glycine hydroxymethyltransferase (EC 2.1.2.1). Genes: glyA (HF690_04405, A0A846ZIN3)
  (6R)-5,10-methylene-5,6,7,8-tetrahydrofolate + glycine + H2O = (6S)-5,6,7,8-tetrahydrofolate + L-serine [RHEA:15481]
Member: methylenetetrahydrofolate reductase (NADH) (EC 1.5.1.54); methylenetetrahydrofolate reductase [NAD(P)H] (EC 1.5.1.20). Genes: metF (HF690_10825, A0A846ZPE0)
  (6S)-5-methyl-5,6,7,8-tetrahydrofolate + NAD(+) = (6R)-5,10-methylene-5,6,7,8-tetrahydrofolate + NADH + H(+) [RHEA:19821]
Member: methylenetetrahydrofolate dehydrogenase (NADP(+)) (EC 1.5.1.5); methenyltetrahydrofolate cyclohydrolase (EC 3.5.4.9). Genes: folD (HF690_14705, A0A846ZRP8)
  (6R)-5,10-methylene-5,6,7,8-tetrahydrofolate + NADP(+) = (6R)-5,10-methenyltetrahydrofolate + NADPH [RHEA:22812]
  (6R)-5,10-methenyltetrahydrofolate + H2O = (6R)-10-formyltetrahydrofolate + H(+) [RHEA:23700]

Pathway: tetrahydrofolate interconversion (one-carbon metabolism) in Oleiagrimonas citrea.
